Guanine degradation in Hyaloscypha hepaticicola

Class: Purine metabolism. Proteins placed by automatic annotation (unreviewed entries).

Sub-pathway: xanthine from guanine
Step 1 of 1: guanine deaminase (EC 3.5.4.3). Genes: NA56DRAFT_668293 (A0A2J6QHG4)
  guanine + H2O + H(+) = xanthine + NH4(+) [RHEA:14665]
